Purine nucleoside salvage in Rhizobium metallidurans

Class: Purine metabolism. Proteins placed by automatic annotation (unreviewed entries).

Other members. Genes: GGQ67_002808 (A0A7W6GBM3)
